S-adenosylmethioninamine biosynthesis in Loxodonta africana

Class: Amine and polyamine biosynthesis. Proteins placed by automatic annotation (unreviewed entries).

Sub-pathway: S-adenosylmethioninamine from S-adenosyl-L-methionine
Step 1 of 1: adenosylmethionine decarboxylase (EC 4.1.1.50). Genes: AMD1 (G3TAW0), ENSLAFG00000026656.1 (G3UBI2)
  S-adenosyl-L-methionine + H(+) = S-adenosyl 3-(methylsulfanyl)propylamine + CO2 [RHEA:15981]
